mmsyn_V5_bmb_sw_exnh3_17 (SystemsBioinformatics/ecmtool), a genome-scale metabolic model of synthetic bacterium JCVI-Syn3A: subsystems with one or two reactions
The model file names no subsystems; reactions are grouped by the subsystem or pathway that their identifiers have in BiGG, VMH, KEGG or MetaCyc, so a group may be only a fragment of its pathway.

1. Phosphotransacetylase, EC 2.3.1.8
   Acetyl-CoA + Phosphate => Acetyl phosphate + CoA  (cytosol)
   Genes: MMSYN1_0229
2. Acetate kinase, EC 2.7.2.1, 2.7.2.15
   Acetyl phosphate + ADP => Acetate + ATP  (cytosol)
   Genes: MMSYN1_0230
Subsystem: Pyruvate metabolism

1. Phosphoribosylpyrophosphate synthetase, EC 2.7.6.1
   ATP + D-ribose 5-phosphate => AMP + H+ + 5-Phospho-alpha-D-ribose 1-diphosphate  (cytosol)
   Genes: MMSYN1_0831
Subsystem: Histidine metabolism

1. Thioredoxin reductase (NADPH), EC 1.6.4.5, 1.8.1.9
   H+ + NADPH + Oxidized thioredoxin => NADP+ + Reduced thioredoxin  (cytosol)
   Genes: MMSYN1_0819 and MMSYN1_0065
2. Calcium transport via ABC system, EC 3.6.3, 3.6.3.8
   ATP [cytosol] + Calcium [extracellular space] + H2O [cytosol] => ADP [cytosol] + Calcium [cytosol] + H+ [cytosol] + Phosphate [cytosol]
   Genes: MMSYN1_0879
Subsystem: Oxidative Phosphorylation

1. Inorganic diphosphatase, EC 3.6.1.1
   H2O + Diphosphate => H+ + 2 Phosphate  (cytosol)
   Genes: MMSYN1_0344
Subsystem: Anaplerotic Reactions

1. Deoxyadenosine kinase, EC 2.7.1.145, 2.7.1.74, 2.7.1.76
   ATP + Deoxyadenosine => ADP + DAMP + H+  (cytosol)
   Genes: MMSYN1_0330 or MMSYN1_0382
Subsystem: Purine metabolism

1. Pyruvate kinase(5), EC 2.7.1.40
   DADP + H+ + Phosphoenolpyruvate => DATP + Pyruvate  (cytosol)
   Genes: MMSYN1_0221
2. DCMP deaminase, EC 3.5.4.12
   DCMP + H2O => DUMP + NH3  (cytosol)
   Genes: MMSYN1_0515
Subsystem: Pyrimidine metabolism

1. CTP synthase (glutamine), EC 6.3.4.2
   ATP + L-Glutamine + H2O + UTP => ADP + CTP + L-Glutamate + 2 H+ + Phosphate  (cytosol)
   Genes: MMSYN1_0129
Subsystem: Purine and Pyrimidine Biosynthesis

1. Acyl Carrier Protein Synthase, EC 3, 3.6.1.-
   apoprotein (acyl carrier protein) + CoA => Acyl carrier protein + H+ + Adenosine 3',5'-bisphosphate  (cytosol)
   Genes: MMSYN1_0513 and MMSYN1_0621
Subsystem: Vitamins and Cofactor Biosynthesis

1. 3',5'-bisphosphate nucleotidase, EC 3.1.3.7, 3.1.3.97
   H2O + Adenosine 3',5'-bisphosphate => AMP + Phosphate  (cytosol)
   Genes: MMSYN1_0139
Subsystem: Cysteine Metabolism

1. 1-acylglycerol-3-phosphate O-acyltransferase
   1-acyl-glycerol 3-phosphate + ACP-R => Acyl carrier protein + phosphatidic acid  (cytosol)
   Genes: MMSYN1_0512
Subsystem: Cell Wall/Membrane/Envelope Metabolism

1. GALU
   D-Glucose 1-phosphate + H+ + UTP => Diphosphate + UDP-glucose  (cytosol)
   Genes: MMSYN1_0115
Subsystem: Galactose metabolism

1. UDPgalactopyranose mutase, EC 5.4.99.9
   UDP-galactose => UDP-galactofuranose  (cytosol)
   Genes: MMSYN1_0814
Subsystem: Cell Envelope Biosynthesis

1. Glutamyl-tRNA(Gln) amidotransferase, EC 6.3.5.7
   ATP + L-Glutamine + L-glutamyl-tRNA(Gln) + H2O => ADP + L-Glutaminyl-tRNA(Gln) + L-Glutamate + H+ + Phosphate  (cytosol)
   Genes: MMSYN1_0687 and MMSYN1_0688 and MMSYN1_0689
Subsystem: Glutamate metabolism

1. Glutamyl-tRNA synthetase (Gln), EC 6.1.1.24
   ATP + L-Glutamate + TRNA(Gln) => AMP + L-glutamyl-tRNA(Gln) + Diphosphate  (cytosol)
   Genes: MMSYN1_0126
Subsystem: tRNA Metabolism

1. Methylenetetrahydrofolate dehydrogenase (NADP), EC 1.5.1.5
   5,10-methylenetetrahydrofolate tri-L-glutamate + NADP+ => 5,10-methenyltetrahydrofolate tri-L-glutamate + NADPH  (cytosol)
   Genes: MMSYN1_0684
2. 5 formethyltetrahydrofolate cyclo ligase, EC 6.3.3.2
   5-formyltetrahydrofolate tri-L-glutamate + ATP => ADP + 5,10-methenyltetrahydrofolate tri-L-glutamate + Phosphate  (cytosol)
   Genes: MMSYN1_0443
Subsystem: Folate Metabolism

1. GHMT2
   H2O + 5,10-methenyltetrahydrofolate tri-L-glutamate => 5-formyltetrahydrofolate tri-L-glutamate + H+  (cytosol)
   Genes: MMSYN1_0799
Subsystem: Glycine, serine, alanine, and threonine metabolism